AGORA2 Bacillus endophyticus 2102: Glyoxylate and dicarboxylate metabolism
Organism: Bacillus endophyticus 2102
19 reactions and 28 genes.

1. (R)-3-Hydroxybutanoyl-CoA:NADP+ oxidoreductase
   (R)-3-hydroxybutanoyl-CoA(4-) + Nicotinamide adenine dinucleotide phosphate <-> Acetoacetyl-CoA + proton + Nicotinamide adenine dinucleotide phosphate - reduced  (cytosol)
   Genes: g.25385.CDS.2227 or g.25385.CDS.2227

2. Formate Dehydrogenase, EC 1.2.1.2
   Formate + Nicotinamide adenine dinucleotide -> Carbon dioxide + Nicotinamide adenine dinucleotide - reduced  (cytosol)
   Genes: g.25385.CDS.3470 or g.25385.CDS.4422 or g.25385.CDS.3503

3. Glycolaldehyde Dehydrogenase, EC 1.2.1.21
   glycolaldehyde + Water + Nicotinamide adenine dinucleotide -> glycolate + 2 proton + Nicotinamide adenine dinucleotide - reduced  (cytosol)
   Genes: g.25385.CDS.4444

4. Glycolate oxidase, EC 1.1.3.15
   glycolate + Ubiquinone-8 -> glyoxylate + Ubiquinol-8  (cytosol)
   Genes: unknown gene and g.25385.CDS.2118 and unknown gene

5. Glyoxylate Oxidase
   glyoxylate + Water + Nicotinamide adenine dinucleotide -> 2 proton + Nicotinamide adenine dinucleotide - reduced + oxalate(2-)  (cytosol)
   Genes: g.25385.CDS.930 or g.25385.CDS.3810 or g.25385.CDS.989 or g.25385.CDS.3764 or g.25385.CDS.3384 or g.25385.CDS.3016 or g.25385.CDS.4018 or g.25385.CDS.3446 or g.25385.CDS.4465 or g.25385.CDS.3615 or g.25385.CDS.2586 or g.25385.CDS.641 or g.25385.CDS.3425

6. Glyoxylate synthase, reversible, EC 2.3.3.9
   Coenzyme A + proton + L-malate <-> Acetyl-CoA + glyoxylate + Water  (cytosol)
   Genes: 1196029.3.5152_45.peg

7. Glycolate dehydrogenase (NAD), EC 1.1.1.26
   glyoxylate + proton + Nicotinamide adenine dinucleotide - reduced -> glycolate + Nicotinamide adenine dinucleotide  (cytosol)
   Genes: (g.25385.CDS.5115 and g.25385.CDS.5115) or g.25385.CDS.5115

8. Glycolate oxidase, EC 1.1.3.15
   glycolate + Menaquinone 8 -> glyoxylate + Menaquinol 8  (cytosol)
   Genes: unknown gene and g.25385.CDS.2118 and unknown gene

9. Glycolate Dehydrogenase (NADP), EC 1.1.1.79
   glyoxylate + proton + Nicotinamide adenine dinucleotide phosphate - reduced -> glycolate + Nicotinamide adenine dinucleotide phosphate  (cytosol)
   Genes: g.25385.CDS.5115 and g.25385.CDS.5115

10. Glycolate oxidase, EC 1.1.3.15
   2-Demethylmenaquinone 8 + glycolate -> 2-Demethylmenaquinol 8 + glyoxylate  (cytosol)
   Genes: unknown gene and g.25385.CDS.2118 and unknown gene

11. Glycoaldehyde:CO2 ligase, EC 4.1.1.40
   Carbon dioxide + glycolaldehyde -> proton + 3-hydroxypyruvate  (cytosol)
   Genes: g.25385.CDS.3766

12. glu-L[c]:ferredoxin oxidoreductase (transaminating), EC 1.4.7.1
   Oxidized ferredoxin + 2 L-glutamate <-> 2-Oxoglutarate + Reduced ferredoxin + L-glutamine  (cytosol)
   Genes: 1196029.3.1856_5.peg

13. lacaldehyde reductase (S-propane-1,2-diol forming), EC 1.1.1.77
   proton + (S)-lactaldehyde + Nicotinamide adenine dinucleotide - reduced <-> (S)-propane-1,2-diol + Nicotinamide adenine dinucleotide  (cytosol)

14. Phosphoglycolate Phosphatase, EC 3.1.3.18
   2-phosphonatoglycolate(3-) + Water -> glycolate + hydrogenphosphate  (cytosol)
   Genes: g.25385.CDS.2708 or g.25385.CDS.2949

15. (R,R)-tartrate carboxy-lyase (D-glycerate-forming), EC 4.1.1.73
   proton + L-tartrate <-> Carbon dioxide + D-glycerate  (cytosol)
   Genes: g.25385.CDS.3805 and g.25385.CDS.3805

16. tartronate semialdehyde reductase, NADP, EC 1.1.1.60
   2-Hydroxy-3-oxopropanoate + proton + Nicotinamide adenine dinucleotide phosphate - reduced <-> D-glycerate + Nicotinamide adenine dinucleotide phosphate  (cytosol)
   Genes: (g.25385.CDS.2977 or g.25385.CDS.5162) or (g.25385.CDS.2977 or g.25385.CDS.5162)

17. tartrate dehydrogenase, EC 1.1.1.93
   Nicotinamide adenine dinucleotide + L-tartrate <-> proton + Nicotinamide adenine dinucleotide - reduced + Oxaloglycolate  (cytosol)
   Genes: (g.25385.CDS.3805 and g.25385.CDS.3805) or g.25385.CDS.3805

18. meso-Tartaric acid:NAD+ oxidoreductase, EC 1.1.1.93
   Nicotinamide adenine dinucleotide + meso-Tartrate <-> proton + Nicotinamide adenine dinucleotide - reduced + Oxaloglycolate  (cytosol)
   Genes: (g.25385.CDS.3805 and g.25385.CDS.3805) or g.25385.CDS.3805

19. tartronate semialdehyde reductase irreversible
   2-Hydroxy-3-oxopropanoate + proton + Nicotinamide adenine dinucleotide - reduced -> D-glycerate + Nicotinamide adenine dinucleotide  (cytosol)
   Genes: (g.25385.CDS.5162 or g.25385.CDS.2977) or (g.25385.CDS.2977 or g.25385.CDS.5162)

Genes: g.25385.CDS.2227, g.25385.CDS.3470, g.25385.CDS.4422, g.25385.CDS.3503, g.25385.CDS.4444, g.25385.CDS.3766, 1196029.3.1856_5.peg, g.25385.CDS.930, g.25385.CDS.3810, g.25385.CDS.989, g.25385.CDS.3764, g.25385.CDS.3384, g.25385.CDS.3016, g.25385.CDS.4018, g.25385.CDS.3446, g.25385.CDS.4465, g.25385.CDS.3615, g.25385.CDS.2586, g.25385.CDS.641, g.25385.CDS.3425, 1196029.3.5152_45.peg, g.25385.CDS.5115, g.25385.CDS.2118, g.25385.CDS.2708, g.25385.CDS.2949, g.25385.CDS.3805, g.25385.CDS.5162, g.25385.CDS.2977